Organism: Homo sapiens
Evidence: text mining, prediction, high-throughput screens or automatic expansion of pathway diagrams; not curated as such by hand

Text-mined or predicted regulation:
Transcription factors without a cited paper, each regulates transcription of [this gene product]: CTCF [PAZAR, DoRothEA confidence D]

Intercellular roles and location: cell surface, ecm, extracellular, plasma membrane, secreted

Target: IGKV1-17
Identifier: P01599
Protein name: Immunoglobulin kappa variable 1-17